Pathway: Nucleotide excision repair - Bifidobacterium dentium Bd1
KEGG pathway bde03420
Organism: Bifidobacterium dentium Bd1 (Prokaryotes > Bacteria > Actinomycetota > Bifidobacterium)
The steps and any description are KEGG's general ones. This genome's genes are matched to them by orthology.
Class: Genetic Information Processing > Replication and repair

Genes:
- mfd (BDP_0869): Transcription-repair coupling factor [K03723; EC 5.6.2.4]
- uvrA (BDP_1131): Excinuclease ABC subunit A [K03701]
- uvrb (BDP_0902): Excinuclease ABC subunit B [K03702]
- uvrC (BDP_1132): Excinuclease ABC subunit C [K03703]
- pcrA (BDP_1012): ATP-dependent DNA helicase [K03657; EC 5.6.2.4]
- pcrA (BDP_1624): ATP-dependent DNA helicase PcrA [K03657; EC 5.6.2.4]
- BDP_1767: ATP-dependent DNA helicase, UvrD/REP family [K03657; EC 5.6.2.4]
- polA (BDP_0991): DNA polymerase I [K02335; EC 2.7.7.7]
- BDP_1330: NAD-dependent DNA ligase [K01972; EC 6.5.1.2]
